A KEGG organism pathway
Organism: Thioalkalivibrio paradoxus (Prokaryotes > Bacteria > other Gammaproteobacteria > Thioalkalivibrio)
Derived from the reference map by orthology, which does not show that the pathway is active here.

Reactions
L-Tyrosine => L-Tyrosyl-tRNA(Tyr). ATP + L-Tyrosine + tRNA(Tyr) <=> AMP + Diphosphate + L-Tyrosyl-tRNA(Tyr) (R02918, EC 6.1.1.1). Catalysed by tyrosyl-tRNA synthetase: THITH_02560.
L-Alanine => L-Alanyl-tRNA. ATP + L-Alanine + tRNA(Ala) <=> AMP + Diphosphate + L-Alanyl-tRNA (R03038, EC 6.1.1.7). Catalysed by alanyl-tRNA synthetase: THITH_09380.
L-Arginine => L-Arginyl-tRNA(Arg). ATP + L-Arginine + tRNA(Arg) <=> AMP + Diphosphate + L-Arginyl-tRNA(Arg) (R03646, EC 6.1.1.19). Catalysed by arginyl-tRNA synthetase: argS (THITH_01980).
L-Asparaginyl-tRNA(Asn) => L-Aspartyl-tRNA(Asn). L-Asparaginyl-tRNA(Asn) + L-Glutamate + Orthophosphate + ADP <=> L-Aspartyl-tRNA(Asn) + L-Glutamine + ATP + H2O (R04212, EC 6.3.5.6). Catalysed by aspartyl-tRNA(Asn)/glutamyl-tRNA(Gln) amidotransferase subunit A: THITH_02490; aspartyl-tRNA(Asn)/glutamyl-tRNA(Gln) amidotransferase subunit B: gatB (THITH_02495); aspartyl-tRNA(Asn)/glutamyl-tRNA(Gln) amidotransferase subunit C: THITH_02485.
L-Cysteine => L-Cysteinyl-tRNA(Cys). ATP + L-Cysteine + tRNA(Cys) <=> AMP + Diphosphate + L-Cysteinyl-tRNA(Cys) (R03650, EC 6.1.1.16). Catalysed by cysteinyl-tRNA synthetase: THITH_11865.
L-Glutamine => Glutaminyl-tRNA. ATP + L-Glutamine + tRNA(Gln) <=> AMP + Diphosphate + Glutaminyl-tRNA (R03652, EC 6.1.1.18). Catalysed by glutaminyl-tRNA synthetase: THITH_07625.
Glutaminyl-tRNA => L-Glutamyl-tRNA(Gln). Glutaminyl-tRNA + L-Glutamate + Orthophosphate + ADP <=> L-Glutamyl-tRNA(Gln) + L-Glutamine + ATP + H2O (R03905, EC 6.3.5.7). Catalysed by aspartyl-tRNA(Asn)/glutamyl-tRNA(Gln) amidotransferase subunit A: THITH_02490; aspartyl-tRNA(Asn)/glutamyl-tRNA(Gln) amidotransferase subunit B: gatB; aspartyl-tRNA(Asn)/glutamyl-tRNA(Gln) amidotransferase subunit C: THITH_02485.
Glycine => Glycyl-tRNA(Gly). ATP + Glycine + tRNA(Gly) <=> AMP + Diphosphate + Glycyl-tRNA(Gly) (R03654, EC 6.1.1.14). Catalysed by glycyl-tRNA synthetase alpha chain: THITH_01255; glycyl-tRNA synthetase beta chain: glyS (THITH_01250).
L-Histidine => L-Histidyl-tRNA(His). ATP + L-Histidine + tRNA(His) <=> AMP + Diphosphate + L-Histidyl-tRNA(His) (R03655, EC 6.1.1.21). Catalysed by histidyl-tRNA synthetase: hisS (THITH_11905).
L-Isoleucine => L-Isoleucyl-tRNA(Ile). ATP + L-Isoleucine + tRNA(Ile) <=> AMP + Diphosphate + L-Isoleucyl-tRNA(Ile) (R03656, EC 6.1.1.5). Catalysed by isoleucyl-tRNA synthetase: ileS (THITH_00955).
L-Leucine => L-Leucyl-tRNA. ATP + L-Leucine + tRNA(Leu) <=> AMP + Diphosphate + L-Leucyl-tRNA (R03657, EC 6.1.1.4). Catalysed by leucyl-tRNA synthetase: leuS (THITH_14060).
L-Lysine => L-Lysyl-tRNA. ATP + L-Lysine + tRNA(Lys) <=> AMP + Diphosphate + L-Lysyl-tRNA (R03658, EC 6.1.1.6). Catalysed by lysyl-tRNA synthetase, class II: THITH_09480.
L-Methionine => L-Methionyl-tRNA. ATP + L-Methionine + tRNA(Met) <=> AMP + Diphosphate + L-Methionyl-tRNA (R03659, EC 6.1.1.10). Catalysed by methionyl-tRNA synthetase: metG (THITH_04400).
L-Methionyl-tRNA + 10-Formyltetrahydrofolate <=> Tetrahydrofolate + N-Formylmethionyl-tRNA (R03940, EC 2.1.2.9). Catalysed by methionyl-tRNA formyltransferase: THITH_13720, THITH_15580.
L-Phenylalanine => L-Phenylalanyl-tRNA(Phe). ATP + L-Phenylalanine + tRNA(Phe) <=> AMP + Diphosphate + L-Phenylalanyl-tRNA(Phe) (R03660, EC 6.1.1.20). Catalysed by phenylalanyl-tRNA synthetase alpha chain: THITH_06240; phenylalanyl-tRNA synthetase beta chain: THITH_06245.
L-Proline => L-Prolyl-tRNA(Pro). ATP + L-Proline + tRNA(Pro) <=> AMP + Diphosphate + L-Prolyl-tRNA(Pro) (R03661, EC 6.1.1.15). Catalysed by prolyl-tRNA synthetase: THITH_02820.
L-Serine => L-Seryl-tRNA(Ser). ATP + L-Serine + tRNA(Ser) <=> AMP + Diphosphate + L-Seryl-tRNA(Ser) (R03662, EC 6.1.1.11). Catalysed by seryl-tRNA synthetase: THITH_06565.
L-Threonine => L-Threonyl-tRNA(Thr). ATP + L-Threonine + tRNA(Thr) <=> AMP + Diphosphate + L-Threonyl-tRNA(Thr) (R03663, EC 6.1.1.3). Catalysed by threonyl-tRNA synthetase: THITH_06220.
L-Tryptophan => L-Tryptophanyl-tRNA(Trp). ATP + L-Tryptophan + tRNA(Trp) <=> AMP + Diphosphate + L-Tryptophanyl-tRNA(Trp) (R03664, EC 6.1.1.2). Catalysed by tryptophanyl-tRNA synthetase: THITH_09550.
L-Valine => L-Valyl-tRNA(Val). ATP + L-Valine + tRNA(Val) <=> AMP + Diphosphate + L-Valyl-tRNA(Val) (R03665, EC 6.1.1.9). Catalysed by valyl-tRNA synthetase: THITH_03805.
L-Aspartate => L-Aspartyl-tRNA(Asp). tRNA(Asp) + L-Aspartate + ATP <=> L-Aspartyl-tRNA(Asp) + Diphosphate + AMP (R05577, EC 6.1.1.12). Catalysed by aspartyl-tRNA synthetase: THITH_02875.
L-Glutamate => L-Glutamyl-tRNA(Glu). tRNA(Glu) + L-Glutamate + ATP <=> L-Glutamyl-tRNA(Glu) + Diphosphate + AMP (R05578, EC 6.1.1.17). Catalysed by glutamyl-tRNA synthetase: gltX (THITH_07605).
L-Serine => L-Seryl-tRNA(Sec). ATP + L-Serine + tRNA(Sec) <=> AMP + Diphosphate + L-Seryl-tRNA(Sec) (R08218, EC 6.1.1.11). Catalysed by seryl-tRNA synthetase: THITH_06565.
L-Seryl-tRNA(Sec) => L-Selenocysteinyl-tRNA(Sec). L-Seryl-tRNA(Sec) + Selenophosphoric acid <=> L-Selenocysteinyl-tRNA(Sec) + Orthophosphate (R08219, EC 2.9.1.1). Catalysed by L-seryl-tRNA(Ser) seleniumtransferase: THITH_11720.

Other genes on the map
THITH_02575: tRNA-Ala [K14218]
THITH_07610: tRNA-Ala [K14218]
THITH_10075: tRNA-Ala [K14218]
THITH_03940: tRNA-Arg [K14219]
THITH_09730: tRNA-Arg [K14219]
THITH_10490: tRNA-Arg [K14219]
THITH_16575: tRNA-Arg [K14219]
THITH_08600: tRNA-Asn [K14220]
THITH_13405: tRNA-Asp [K14221]
THITH_07715: tRNA-Cys [K14222]
THITH_03890: tRNA-Gln [K14223]
THITH_14785: tRNA-Gln [K14223]
THITH_07620: tRNA-Glu [K14224]
THITH_01175: tRNA-Gly [K14225]
THITH_07710: tRNA-Gly [K14225]
THITH_14375: tRNA-Gly [K14225]
THITH_03945: tRNA-His [K14226]
THITH_02570: tRNA-Ile [K14227]
THITH_03525: tRNA-Leu [K14228]
THITH_06065: tRNA-Leu [K14228]
THITH_10865: tRNA-Leu [K14228]
THITH_12995: tRNA-Leu [K14228]
THITH_13445: tRNA-Leu [K14228]
THITH_02950: tRNA-Lys [K14229]
THITH_03950: tRNA-Lys [K14229]
THITH_12920: tRNA-Met [K14230]
THITH_15010: tRNA-Met [K14230]
THITH_15815: tRNA-Met [K14230]
THITH_01525: tRNA-Phe [K14231]
THITH_00905: tRNA-Pro [K14232]
THITH_03935: tRNA-Pro [K14232]
THITH_06260: tRNA-Pro [K14232]
THITH_06630: tRNA-Ser [K14233]
THITH_09065: tRNA-Ser [K14233]
THITH_09365: tRNA-Ser [K14233]
THITH_10630: tRNA-Ser [K14233]
THITH_01165: tRNA-Thr [K14234]
THITH_06060: tRNA-Thr [K14234]
THITH_14370: tRNA-Thr [K14234]
THITH_14360: tRNA-Trp [K14235]
THITH_14380: tRNA-Tyr [K14236]
THITH_09685: tRNA-Val [K14237]
THITH_09935: tRNA-Val [K14237]
THITH_13410: tRNA-Val [K14237]

This pathway is Aminoacyl-tRNA biosynthesis - Thioalkalivibrio paradoxus.
KEGG pathway tti00970
Class: Genetic Information Processing > Translation
